# Lysine degradation - Candidatus Legionella polyplacis
KEGG pathway les00310
Organism: Candidatus Legionella polyplacis (Prokaryotes > Bacteria > other Gammaproteobacteria > Legionella)
The steps and any description are KEGG's general ones. This genome's genes are matched to them by orthology.
Class: Metabolism > Amino acid metabolism

[Reactions]
- [Dihydrolipoyllysine-residue succinyltransferase] S-glutaryldihydrolipoyllysine => Glutaryl-CoA. Glutaryl-CoA + Enzyme N6-(dihydrolipoyl)lysine <=> CoA + [Dihydrolipoyllysine-residue succinyltransferase] S-glutaryldihydrolipoyllysine (R02571, EC 2.3.1.61). Catalysed by 2-oxoglutarate dehydrogenase E2 component (dihydrolipoamide succinyltransferase): CCU22_01715.
- Enzyme N6-(dihydrolipoyl)lysine => Enzyme N6-(lipoyl)lysine. Enzyme N6-(dihydrolipoyl)lysine + NAD+ <=> Enzyme N6-(lipoyl)lysine + NADH + H+ (R07618, EC 1.8.1.4). Catalysed by dihydrolipoyl dehydrogenase: lpdA (CCU22_00220).
